Purine metabolism in Coriobacterium glomerans PW2
Subsystem of EMBL GEMs Coriobacterium glomerans PW2, a genome-scale metabolic model of Coriobacterium glomerans PW2. It holds 3 reactions and 2 genes.
The model file names no subsystems; reactions are grouped by the subsystem or pathway that their identifiers have in BiGG, VMH, KEGG or MetaCyc, so a group may be only a fragment of its pathway.

- Allantoin [extracellular space] + H+ [extracellular space] <-> Allantoin [cytosol] + H+ [cytosol]. Allantoin transport in via proton symport, encoded by WP_049777709.1.
- ATP + Deoxyguanosine -> ADP + DGMP + H+ in the cytosol. Deoxyguanosine kinase (EC 2.7.1.113, 2.7.1.145, 2.7.1.74), no gene assigned.
- ATP + IDP -> ADP + ITP in the cytosol. Nucleoside diphosphate kinase  ATPIDP (EC 2.7.4.6), encoded by WP_013709051.1.